Chlorella Ohadii GEM (fayazsoleymani/c_ohadii_GEM): Steroid hormone biosynthesis
Organism: Chlorella ohadii
12 reactions and 10 genes.

- Androstenediol + NAD+ -> NADH + H+ + testosterone in the lysosomeVacuole. Testosterone delta5-delat4-isomerase;, encoded by KAI7840315.1.
- 11beta,17alpha,21-Trihydroxypregnenolone + NAD+ -> cortisol + NADH + H+ in the lysosomeVacuole. Cortisol delta5-delat4-isomerase;, encoded by KAI7840315.1.
- 21-Hydroxypregnenolone + NAD+ -> 11-deoxycorticosterone + NADH + H+ in the lysosomeVacuole. 21-Hydroxypregnenolone:NAD+ 3-oxidoreductase, encoded by KAI7840315.1.
- NAD+ + 16alpha-Hydroxydehydroepiandrosterone -> 16alpha-hydroxy-androst-4-ene-3,17-dione + NADH + H+ in the lysosomeVacuole. 16alpha-Hydroxyandrost-4-ene-3,17-dione delta5-delat4-isomerase;, encoded by KAI7840315.1.
- 17alpha,21-Dihydroxypregnenolone + NAD+ -> 11-desoxycortisol + NADH + H+ in the lysosomeVacuole. 11-Deoxycortisol delta5-delat4-isomerase;, encoded by KAI7840315.1.
- 11beta-Hydroxyandrost-4-ene-3,17-dione + H+ + NADH -> 11beta,17beta-Dihydroxy-4-androsten-3-one + NAD+ in the endoplasmicReticulum. 11beta,17beta-dihydroxy-4-androsten-3-one:NAD+ 17-oxidoreductase, encoded by KAI7845568.1 or KAI7841591.1 or KAI7839353.1 or KAI7844061.1 or KAI7845572.1 or KAI7845748.1 or KAI7845749.1.
- H+ + NADPH + 11-deoxycorticosterone -> 5alpha-Dihydrodeoxycorticosterone + NADP+ in the endoplasmicReticulum. 5alpha-dihydrodeoxycorticosterone:NADP+ delta4-oxidoreductase, encoded by KAI7842014.1 or KAI7841967.1.
- 11beta-Hydroxyandrost-4-ene-3,17-dione + H+ + NADPH -> 11beta,17beta-Dihydroxy-4-androsten-3-one + NADP+ in the endoplasmicReticulum. 11beta,17beta-dihydroxy-4-androsten-3-one:NADP+ 17-oxidoreductase, encoded by KAI7845568.1 or KAI7841591.1 or KAI7839353.1 or KAI7844061.1 or KAI7845572.1 or KAI7845748.1 or KAI7845749.1.
- NAD+ + Estradiol -> estrone + H+ + NADH in the endoplasmicReticulum. Estradiol-17beta:NAD+ 17-oxidoreductase, encoded by KAI7845568.1 or KAI7841591.1 or KAI7839353.1 or KAI7844061.1 or KAI7845572.1 or KAI7845748.1 or KAI7845749.1. Closed in the default model.
- NADP+ + Estradiol -> estrone + H+ + NADPH in the endoplasmicReticulum. Estradiol-17beta:NADP+ 17-oxidoreductase, encoded by KAI7845568.1 or KAI7841591.1 or KAI7839353.1 or KAI7844061.1 or KAI7845572.1 or KAI7845748.1 or KAI7845749.1. Closed in the default model.
- estriol + NAD+ -> 16alpha-Hydroxyestrone + H+ + NADH in the endoplasmicReticulum. Estriol:NAD+ 17-oxidoreductase, encoded by KAI7845568.1 or KAI7841591.1 or KAI7839353.1 or KAI7844061.1 or KAI7845572.1 or KAI7845748.1 or KAI7845749.1.
- 16alpha-Hydroxyestrone + H+ + NADPH -> estriol + NADP+ in the endoplasmicReticulum. Estriol:NADP+ 17-oxidoreductase, encoded by KAI7845568.1 or KAI7841591.1 or KAI7839353.1 or KAI7844061.1 or KAI7845572.1 or KAI7845748.1 or KAI7845749.1.